UMP biosynthesis via de novo pathway in Eubacterium ramulus ATCC 29099

Class: Pyrimidine metabolism. Proteins placed by automatic annotation (unreviewed entries).

Sub-pathway: (S)-dihydroorotate from bicarbonate
Step 1 of 3: carbamoyl-phosphate synthase (glutamine-hydrolyzing) (EC 6.3.5.5); glutaminase (EC 3.5.1.2). Genes: carA (HMPREF0373_02238, U2QR09)
  hydrogencarbonate + L-glutamine + 2 ATP + H2O = carbamoyl phosphate + L-glutamate + 2 ADP + phosphate + 2 H(+) [RHEA:18633]
  L-glutamine + H2O = L-glutamate + NH4(+) [RHEA:15889]
Step 1 of 3: carbamoyl-phosphate synthase (glutamine-hydrolyzing) (EC 6.3.5.5); carbamoyl-phosphate synthase (ammonia) (EC 6.3.4.16). Genes: carB (HMPREF0373_02237, U2QYC5)
  hydrogencarbonate + L-glutamine + 2 ATP + H2O = carbamoyl phosphate + L-glutamate + 2 ADP + phosphate + 2 H(+) [RHEA:18633]
  hydrogencarbonate + NH4(+) + 2 ATP = carbamoyl phosphate + 2 ADP + phosphate + 2 H(+) [RHEA:18029]
Step 2 of 3: aspartate carbamoyltransferase (EC 2.1.3.2). Genes: HMPREF0373_01105 (U2R6Z3)
  carbamoyl phosphate + L-aspartate = N-carbamoyl-L-aspartate + phosphate + H(+) [RHEA:20013]
Step 3 of 3: dihydroorotase (EC 3.5.2.3). Genes: pyrC (HMPREF0373_02878, U2QUU5)
  (S)-dihydroorotate + H2O = N-carbamoyl-L-aspartate + H(+) [RHEA:24296]

Sub-pathway: orotate from (S)-dihydroorotate (NAD(+) route)
Step 1 of 1: dihydroorotate dehydrogenase (NAD(+)) (EC 1.3.1.14). Genes: pyrD (HMPREF0373_02881, U2NWR0)
  (S)-dihydroorotate + NAD(+) = orotate + NADH + H(+) [RHEA:13513]
  (S)-dihydroorotate + A = orotate + AH2 [RHEA:18073]

Sub-pathway: UMP from orotate
Step 1 of 2: orotate phosphoribosyltransferase (EC 2.4.2.10). Genes: pyrE (HMPREF0373_01703, U2P7X7)
  orotidine 5'-phosphate + diphosphate = orotate + 5-phospho-alpha-D-ribose 1-diphosphate [RHEA:10380]
Step 2 of 2: orotidine-5'-phosphate decarboxylase (EC 4.1.1.23). Genes: pyrF (HMPREF0373_02879, U2QMH1)
  orotidine 5'-phosphate + H(+) = UMP + CO2 [RHEA:11596]

Not placed at a step:
Other members. Genes: pyrK (HMPREF0373_02880, U2PFI6)
